KBase model GCF_000009965.1: Nicotinate and nicotinamide metabolism
Organism: Thermococcus kodakarensis KOD1
9 reactions and 8 genes.
The model file names no subsystems; reactions are grouped by the subsystem or pathway that their identifiers have in BiGG, VMH, KEGG or MetaCyc, so a group may be only a fragment of its pathway.

reaction | equation | compartment | EC | gene rule | PMID
rxn00938_c0: Nicotinamide amidohydrolase | H2O + Nicotinamide => NH3 + Niacin | cytosol | 3.5.1.19, 3.5.1.4 | TK_RS08235 | -
rxn01265_c0: Nicotinate D-ribonucleotide:diphosphate phosphoribosyltransferase | PPi + Nicotinate ribonucleotide <=> PRPP + Niacin | cytosol | 2.4.2.11 | TK_RS08360 | -
rxn02402_c0: Nicotinate-nucleotide:pyrophosphate phosphoribosyltransferase (carboxylating) | H+ + PRPP + Quinolinate => CO2 + PPi + Nicotinate ribonucleotide | cytosol | 2.4.2.19 | nadC [TK_RS01070] | -
rxn02155_c0: ATP:nicotinamide-nucleotide adenylyltransferase | ATP + Nicotinate ribonucleotide => PPi + Deamido-NAD | cytosol | 2.7.7.1, 2.7.7.18 | - | -
rxn00138_c0: deamido-NAD+:ammonia ligase (AMP-forming) | ATP + NH3 + Deamido-NAD => NAD + PPi + AMP + 2 H+ | cytosol | 6.3.1.5, 6.3.5.1 | TK_RS09000 | -
rxn00105_c0: ATP:nicotinamide-nucleotide adenylyltransferase | ATP + Nicotinamide ribonucleotide <=> NAD + PPi | cytosol | 2.7.7.1, 2.7.7.18 | TK_RS00340 | -
rxn00077_c0: ATP:NAD+ 2'-phosphotransferase | ATP + NAD <=> NADP + ADP + H+ | cytosol | 2.7.1.23 | TK_RS10650 | -
rxn00338_c0: L-aspartate:oxygen oxidoreductase | O2 + L-Aspartate => H2O2 + H+ + Iminoaspartate | cytosol | 1.4.3.16 | TK_RS01445 | -
rxn02988_c0: glycerone phosphate:iminosuccinate alkyltransferase (cyclizing) | Glycerone-phosphate + Iminoaspartate => 2 H2O + Phosphate + Quinolinate | cytosol | 2.5.1.72 | nadA [TK_RS01440] | -